Organism: Ohtaekwangia koreensis. Proteins placed by automatic annotation (unreviewed entries).

Sub-pathway: 7,8-diaminononanoate from 8-amino-7-oxononanoate (SAM route)
Step 1 of 1: adenosylmethionine--8-amino-7-oxononanoate transaminase (EC 2.6.1.62). Genes: bioA (SAMN05660236_5552, A0A1T5MJE7)
  (8S)-8-amino-7-oxononanoate + S-adenosyl-L-methionine = S-adenosyl-4-methylsulfanyl-2-oxobutanoate + (7R,8S)-7,8-diammoniononanoate [RHEA:16861]

Sub-pathway: biotin from 7,8-diaminononanoate
Step 1 of 2: dethiobiotin synthase (EC 6.3.3.3). Genes: bioD (SAMN05660236_5551, A0A1T5MJT6)
  (7R,8S)-7,8-diammoniononanoate + CO2 + ATP = (4R,5S)-dethiobiotin + ADP + phosphate + 3 H(+) [RHEA:15805]
  (7R,8S)-8-amino-7-(carboxyamino)nonanoate + ATP = (4R,5S)-dethiobiotin + ADP + phosphate + H(+) [RHEA:63684]
Step 2 of 2: biotin synthase (EC 2.8.1.6). Genes: bioB (SAMN05660236_1628, A0A1T5JYS8)
  (4R,5S)-dethiobiotin + (sulfur carrier)-SH + 2 reduced [2Fe-2S]-[ferredoxin] + 2 S-adenosyl-L-methionine = (sulfur carrier)-H + biotin + 2 5'-deoxyadenosine + 2 L-methionine + 2 oxidized [2Fe-2S]-[ferredoxin] [RHEA:22060]

Pathway: biotin biosynthesis (cofactor biosynthesis) in Ohtaekwangia koreensis.
